Pathway: Polycomb repressive complex - Nymphaea colorata (blue-petal water lily)
KEGG pathway ncol03083
Organism: Nymphaea colorata (blue-petal water lily) (Eukaryotes > Plants > Basal angiosperms > Water-lily family)
Genes are placed on KEGG's reference pathway by orthology. The organism may not use every step.
Class: Genetic Information Processing > Chromosome

## Genes
  116262371: histone-lysine N-methyltransferase EZ3 isoform X1 [K11430; EC 2.1.1.356]
  116263792: polycomb group protein FIE1 [K11462]
  116256260: WD-40 repeat-containing protein MSI1 [K10752]
  116246157: WD-40 repeat-containing protein MSI4 [K10752]
  116248187: histone-binding protein MSI1 homolog [K10752]
  116246088: probable UDP-N-acetylglucosamine--peptide N-acetylglucosaminyltransferase SPINDLY [K09667; EC 2.4.1.255]
  116247881: probable UDP-N-acetylglucosamine--peptide N-acetylglucosaminyltransferase SEC [K09667; EC 2.4.1.255]
  116264908: putative E3 ubiquitin-protein ligase RING1a [K10695; EC 2.3.2.27]
  116266865: ubiquitin-conjugating enzyme E2 10 [K06689; EC 2.3.2.23]
  116249001: ubiquitin-conjugating enzyme E2 8-like [K06689; EC 2.3.2.23]
  116250302: ubiquitin-conjugating enzyme E2 5A [K06689; EC 2.3.2.23]
  116262549: ubiquitin-conjugating enzyme E2 28 [K06689; EC 2.3.2.23]
  116244920: ubiquitin-conjugating enzyme E2-16 kDa [K06689; EC 2.3.2.23]
  116258741: ubiquitin-conjugating enzyme E2 5A-like [K06689; EC 2.3.2.23]
  116251544: SUMO-conjugating enzyme UBC9-like [K06689; EC 2.3.2.23]
  116249240: ubiquitin-conjugating enzyme E2 28-like [K06689; EC 2.3.2.23]
  116260775: SUMO-conjugating enzyme UBC9-like [K06689; EC 2.3.2.23]
  116262547: ubiquitin-conjugating enzyme E2 28-like [K06689; EC 2.3.2.23]
  116247267: ubiquitin carboxyl-terminal hydrolase 1 [K11844; EC 3.4.19.12]
  116260543: SKP1-like protein 1A [K03094]
  116252942: SKP1-like protein 1A [K03094]
  116256503: SKP1-like protein 1A [K03094]
  116247722: SKP1-like protein 1A [K03094]
  116247723: SKP1-like protein 1A [K03094]
  116247862: SKP1-like protein 1A [K03094]
  116249877: ubiquitin C-terminal hydrolase 12-like isoform X1 [K11838; EC 3.4.19.12]
  116246965: ubiquitin C-terminal hydrolase 12-like isoform X1 [K11838; EC 3.4.19.12]
  116252791: putative casein kinase II subunit beta-4 isoform X1 [K03115]
  116265554: putative casein kinase II subunit beta-4 [K03115]
  116245205: LOW QUALITY PROTEIN: uncharacterized protein LOC116245205 [K03115]
  116261468: WD repeat-containing protein LWD2-like [K11805]
  116266608: WD repeat-containing protein LWD2-like [K11805]
  116248794: WD repeat-containing protein LWD1 [K11805]
  116262258: uncharacterized protein LOC116262258 isoform X1 [K14827]
  116266758: histone acetyltransferase HAC1-like isoform X1 [K04498; EC 2.3.1.48]
  116247936: histone acetyltransferase HAC1-like [K04498; EC 2.3.1.48]
  116267115: transcription factor-like protein DPB [K04683]
  116256845: transcription factor-like protein DPB [K04683]
  116253641: COMPASS-like H3K4 histone methylase component WDR5A [K14963]
  116256489: COMPASS-like H3K4 histone methylase component WDR5B [K14963]
  116253040: histone deacetylase 19 [K06067; EC 3.5.1.98]
  116264098: histone deacetylase 9-like isoform X1 [K06067; EC 3.5.1.98]
  116264824: histone deacetylase 6 [K06067; EC 3.5.1.98]
  116245202: LOW QUALITY PROTEIN: uncharacterized protein LOC116245202 [K06067; EC 3.5.1.98]
  116245612: LOW QUALITY PROTEIN: histone deacetylase clr6-like [K06067; EC 3.5.1.98]
  116245683: histone deacetylase 9 isoform X3 [K06067; EC 3.5.1.98]
